Pathway: Peptidoglycan biosynthesis - Amycolatopsis acidiphila
KEGG pathway aacd00550
Organism: Amycolatopsis acidiphila (Prokaryotes > Bacteria > Actinomycetota > Amycolatopsis)
Derived from the reference map by orthology, which does not show that the pathway is active here.
Class: Metabolism > Glycan biosynthesis and metabolism

Reactions:
- UDP-N-acetyl-alpha-D-glucosamine => UDP-N-acetyl-3-(1-carboxyvinyl)-D-glucosamine. Phosphoenolpyruvate + UDP-N-acetyl-alpha-D-glucosamine <=> UDP-N-acetyl-3-(1-carboxyvinyl)-D-glucosamine + Orthophosphate (R00660, EC 2.5.1.7). Catalysed by UDP-N-acetylglucosamine 1-carboxyvinyltransferase: murA (LWP59_06660).
- UDP-N-acetyl-3-(1-carboxyvinyl)-D-glucosamine => UDP-N-acetylmuramate. UDP-N-acetylmuramate + NAD+ <=> UDP-N-acetyl-3-(1-carboxyvinyl)-D-glucosamine + NADH + H+ (R03191, EC 1.3.1.98). Catalysed by UDP-N-acetylmuramate dehydrogenase: LWP59_01985.
- UDP-N-acetylmuramate => UDP-N-acetylmuramoyl-L-alanine. ATP + UDP-N-acetylmuramate + L-Alanine <=> ADP + Orthophosphate + UDP-N-acetylmuramoyl-L-alanine (R03193, EC 6.3.2.8). Catalysed by UDP-N-acetylmuramate--alanine ligase: murC (LWP59_11275).
- UDP-N-acetylmuramoyl-L-alanine => UDP-N-acetylmuramoyl-L-alanyl-D-glutamate. ATP + UDP-N-acetylmuramoyl-L-alanine + D-Glutamate <=> ADP + Orthophosphate + UDP-N-acetylmuramoyl-L-alanyl-D-glutamate (R02783, EC 6.3.2.9). Catalysed by UDP-N-acetylmuramoylalanine--D-glutamate ligase: murD (LWP59_11260).
- UDP-N-acetylmuramoyl-L-alanyl-gamma-D-glutamyl-L-lysine + D-Alanyl-D-alanine => UDPMurNAc(oyl-L-Ala-D-gamma-Glu-L-Lys-D-Ala-D-Ala). ATP + UDP-N-acetylmuramoyl-L-alanyl-gamma-D-glutamyl-L-lysine + D-Alanyl-D-alanine <=> ADP + Orthophosphate + UDPMurNAc(oyl-L-Ala-D-gamma-Glu-L-Lys-D-Ala-D-Ala) (R04573, EC 6.3.2.10). Catalysed by UDP-N-acetylmuramoyl-tripeptide--D-alanyl-D-alanine ligase: LWP59_11250.
- UDPMurNAc(oyl-L-Ala-D-gamma-Glu-L-Lys-D-Ala-D-Ala) + di-trans,poly-cis-Undecaprenyl phosphate => MurAc(oyl-L-Ala-D-gamma-Glu-L-Lys-D-Ala-D-Ala)-diphospho-undecaprenol. UDPMurNAc(oyl-L-Ala-D-gamma-Glu-L-Lys-D-Ala-D-Ala) + di-trans,poly-cis-Undecaprenyl phosphate <=> UMP + MurAc(oyl-L-Ala-D-gamma-Glu-L-Lys-D-Ala-D-Ala)-diphospho-undecaprenol (R05629, EC 2.7.8.13). Catalysed by phospho-N-acetylmuramoyl-pentapeptide-transferase: mraY (LWP59_11255).
- MurAc(oyl-L-Ala-D-gamma-Glu-L-Lys-D-Ala-D-Ala)-diphospho-undecaprenol => Undecaprenyl-diphospho-N-acetylmuramoyl-(N-acetylglucosamine)-L-alanyl-gamma-D-glutamyl-L-lysyl-D-alanyl-D-alanine. MurAc(oyl-L-Ala-D-gamma-Glu-L-Lys-D-Ala-D-Ala)-diphospho-undecaprenol + UDP-N-acetyl-alpha-D-glucosamine <=> Undecaprenyl-diphospho-N-acetylmuramoyl-(N-acetylglucosamine)-L-alanyl-gamma-D-glutamyl-L-lysyl-D-alanyl-D-alanine + UDP (R05662, EC 2.4.1.227). Catalysed by UDP-N-acetylglucosamine--N-acetylmuramyl-(pentapeptide) pyrophosphoryl-undecaprenol N-acetylglucosamine transferase: LWP59_11270.
- Undecaprenyl-diphospho-N-acetylmuramoyl-(N-acetylglucosamine)-L-alanyl-gamma-D-glutamyl-L-lysyl-D-alanyl-D-alanine => Undecaprenyl-diphospho-N-acetylmuramoyl-(N-acetylglucosamine)-L-alanyl-D-isoglutaminyl-L-lysyl-D-alanyl-D-alanine. ATP + Undecaprenyl-diphospho-N-acetylmuramoyl-(N-acetylglucosamine)-L-alanyl-gamma-D-glutamyl-L-lysyl-D-alanyl-D-alanine + Ammonia <=> ADP + Orthophosphate + Undecaprenyl-diphospho-N-acetylmuramoyl-(N-acetylglucosamine)-L-alanyl-D-isoglutaminyl-L-lysyl-D-alanyl-D-alanine (R05030, EC 6.3.5.13). Catalysed by lipid II isoglutaminyl synthase (glutamine-hydrolysing): LWP59_13370; lipid II isoglutaminyl synthase (glutamine-hydrolysing): LWP59_13375.
- UDP-N-acetylmuramoyl-L-alanyl-D-glutamate => UDP-N-acetylmuramoyl-L-alanyl-gamma-D-glutamyl-meso-2,6-diaminopimelate. ATP + UDP-N-acetylmuramoyl-L-alanyl-D-glutamate + meso-2,6-Diaminoheptanedioate <=> ADP + Orthophosphate + UDP-N-acetylmuramoyl-L-alanyl-gamma-D-glutamyl-meso-2,6-diaminopimelate (R02788, EC 6.3.2.13). Catalysed by UDP-N-acetylmuramoyl-L-alanyl-D-glutamate--2,6-diaminopimelate ligase: LWP59_11245.
- UDP-N-acetylmuramoyl-L-alanyl-gamma-D-glutamyl-meso-2,6-diaminopimelate + D-Alanyl-D-alanine => UDP-N-acetylmuramoyl-L-alanyl-D-glutamyl-6-carboxy-L-lysyl-D-alanyl-D-alanine. ATP + UDP-N-acetylmuramoyl-L-alanyl-gamma-D-glutamyl-meso-2,6-diaminopimelate + D-Alanyl-D-alanine <=> ADP + Orthophosphate + UDP-N-acetylmuramoyl-L-alanyl-D-glutamyl-6-carboxy-L-lysyl-D-alanyl-D-alanine (R04617, EC 6.3.2.10). Catalysed by UDP-N-acetylmuramoyl-tripeptide--D-alanyl-D-alanine ligase: LWP59_11250.
- UDP-N-acetylmuramoyl-L-alanyl-D-glutamyl-6-carboxy-L-lysyl-D-alanyl-D-alanine + di-trans,poly-cis-Undecaprenyl phosphate => Undecaprenyl-diphospho-N-acetylmuramoyl-L-alanyl-D-glutamyl-meso-2,6-diaminopimeloyl-D-alanyl-D-alanine. UDP-N-acetylmuramoyl-L-alanyl-D-glutamyl-6-carboxy-L-lysyl-D-alanyl-D-alanine + di-trans,poly-cis-Undecaprenyl phosphate <=> UMP + Undecaprenyl-diphospho-N-acetylmuramoyl-L-alanyl-D-glutamyl-meso-2,6-diaminopimeloyl-D-alanyl-D-alanine (R05630, EC 2.7.8.13). Catalysed by phospho-N-acetylmuramoyl-pentapeptide-transferase: mraY.
- Undecaprenyl-diphospho-N-acetylmuramoyl-L-alanyl-D-glutamyl-meso-2,6-diaminopimeloyl-D-alanyl-D-alanine => Undecaprenyl-diphospho-N-acetylmuramoyl-(N-acetylglucosamine)-L-alanyl-D-glutamyl-meso-2,6-diaminopimeloyl-D-alanyl-D-alanine. Undecaprenyl-diphospho-N-acetylmuramoyl-L-alanyl-D-glutamyl-meso-2,6-diaminopimeloyl-D-alanyl-D-alanine + UDP-N-acetyl-alpha-D-glucosamine <=> Undecaprenyl-diphospho-N-acetylmuramoyl-(N-acetylglucosamine)-L-alanyl-D-glutamyl-meso-2,6-diaminopimeloyl-D-alanyl-D-alanine + UDP (R05032, EC 2.4.1.227). Catalysed by UDP-N-acetylglucosamine--N-acetylmuramyl-(pentapeptide) pyrophosphoryl-undecaprenol N-acetylglucosamine transferase: LWP59_11270.
- UDP-N-acetyl-3-(1-carboxyvinyl)-D-glucosamine => UDP-N-acetylmuramate. UDP-N-acetylmuramate + NADP+ <=> UDP-N-acetyl-3-(1-carboxyvinyl)-D-glucosamine + NADPH + H+ (R03192, EC 1.3.1.98). Catalysed by UDP-N-acetylmuramate dehydrogenase: LWP59_01985.
- D-Alanine <=> D-Alanyl-D-alanine. ATP + 2 D-Alanine <=> ADP + Orthophosphate + D-Alanyl-D-alanine (R01150, EC 6.3.2.4). Catalysed by D-alanine-D-alanine ligase: LWP59_07780, LWP59_40230.
- trans,trans-Farnesyl diphosphate => di-trans,poly-cis-Undecaprenyl diphosphate. trans,trans-Farnesyl diphosphate + 8 Isopentenyl diphosphate <=> di-trans,poly-cis-Undecaprenyl diphosphate + 8 Diphosphate (R06447, EC 2.5.1.31). Catalysed by undecaprenyl diphosphate synthase: LWP59_09560.
- di-trans,poly-cis-Undecaprenyl diphosphate => di-trans,poly-cis-Undecaprenyl phosphate. di-trans,poly-cis-Undecaprenyl diphosphate + H2O <=> di-trans,poly-cis-Undecaprenyl phosphate + Orthophosphate (R05627, EC 3.6.1.27). Catalysed by undecaprenyl-diphosphatase: LWP59_05155, LWP59_15710, LWP59_22855.

Other genes on the map:
- LWP59_00160: FtsW/RodA/SpoVE family cell cycle protein [K03588; EC 2.4.99.28]
- ftsW (LWP59_11265): putative lipid II flippase FtsW [K03588; EC 2.4.99.28]
- LWP59_11240: penicillin-binding protein 2 [K03587; EC 3.4.16.4]
- LWP59_00155: penicillin-binding protein 2 [K05364]
- LWP59_28780: penicillin-binding protein 2 [K05364]
- LWP59_03810: D-alanyl-D-alanine carboxypeptidase [K07258; EC 3.4.16.4]
- LWP59_23255: D-alanyl-D-alanine carboxypeptidase [K07258; EC 3.4.16.4]
- dacB (LWP59_03960): D-alanyl-D-alanine carboxypeptidase/D-alanyl-D-alanine-endopeptidase [K07259; EC 3.4.16.4, 3.4.21.-]
- dacB (LWP59_36385): D-alanyl-D-alanine carboxypeptidase/D-alanyl-D-alanine-endopeptidase [K07259; EC 3.4.16.4, 3.4.21.-]
- LWP59_05995: M15 family metallopeptidase [K07260; EC 3.4.17.14]
